Organism: Brassica oleracea
Source: PlantRegMap
Method: promoter motif matches that lie in conserved elements or pass the FunTFBS conservation filter

Targets with a functional binding site (FunTFBS) (20):
LOC106295131 LOC106295874 LOC106296464 LOC106298405 LOC106301269 LOC106304692 LOC106309002 LOC106315232 LOC106316799 LOC106326590 LOC106326850 LOC106329343 LOC106329915 LOC106330929 LOC106333482 LOC106334430 LOC106337574 LOC106341051 LOC106342850 TRNAV-UAC

Targets with a motif in a conserved element (171):
ccmB, LOC106292369, LOC106292401, LOC106292629, LOC106292781, LOC106293052, LOC106293676, LOC106294833, LOC106294834, LOC106294850, LOC106294993, LOC106295022, LOC106295142, LOC106295687, LOC106295703, LOC106295947, LOC106296062, LOC106296652, LOC106296667, LOC106296804, LOC106298153, LOC106298372, LOC106298531, LOC106299067, LOC106299139,
LOC106299445, LOC106300591, LOC106300912, LOC106301160, LOC106301534, LOC106302947, LOC106303103, LOC106303284, LOC106303313, LOC106303384, LOC106303720, LOC106303768, LOC106304924, LOC106305257, LOC106305299, LOC106305592, LOC106306321, LOC106306325, LOC106306551, LOC106306587, LOC106306671, LOC106306730, LOC106306797, LOC106307604, LOC106307991,
LOC106308130, LOC106308318, LOC106308320, LOC106308719, LOC106308767, LOC106309625, LOC106309715, LOC106309783, LOC106310161, LOC106310173, LOC106311199, LOC106311612, LOC106311743, LOC106312693, LOC106313064, LOC106313309, LOC106313405, LOC106313411, LOC106313764, LOC106313795, LOC106313856, LOC106314066, LOC106314119, LOC106315488, LOC106315576,
LOC106315608, LOC106315738, LOC106316551, LOC106316791, LOC106316800, LOC106316901, LOC106317743, LOC106317895, LOC106317925, LOC106317926, LOC106317946, LOC106317962, LOC106317974, LOC106318144, LOC106318231, LOC106318317, LOC106318617, LOC106318746, LOC106319003, LOC106319141, LOC106319423, LOC106319487, LOC106319488, LOC106319860, LOC106320161,
LOC106320817, LOC106322467, LOC106322578, LOC106322694, LOC106323084, LOC106323887, LOC106324361, LOC106324594, LOC106324640, LOC106325656, LOC106325702, LOC106325809, LOC106326199, LOC106326201, LOC106326374, LOC106326598, LOC106327033, LOC106327080, LOC106327081, LOC106327128, LOC106327191, LOC106327206, LOC106327287, LOC106327392, LOC106327521,
LOC106327995, LOC106328936, LOC106328976, LOC106329146, LOC106329555, LOC106329680, LOC106330370, LOC106331386, LOC106331484, LOC106331487, LOC106331569, LOC106333527, LOC106334282, LOC106334295, LOC106335448, LOC106335466, LOC106335523, LOC106335923, LOC106336336, LOC106336457, LOC106336462, LOC106336626, LOC106337031, LOC106337338, LOC106337583,
LOC106337660, LOC106338460, LOC106338512, LOC106339304, LOC106339489, LOC106340463, LOC106340634, LOC106340993, LOC106342099, LOC106342347, LOC106342376, LOC106342471, LOC106342493, LOC106342559, LOC106342697, LOC106342876, LOC106343725, LOC106344127, LOC106344967, TRNAG-UCC, TRNAL-AAG

Regulon: LOC106335466 targets
Product: transcription factor LUX-like
